Organism: Allium sativum
Source: MapMan bin assignment (PLAZA 5.0)

Genes assigned to this bin (3):
- Asa3G03462
- Asa8G01213
- Asa3G02827

MapMan bin: RNA biosynthesis > DNA-dependent RNA polymerase (Pol) complexes > Pol I-V shared regulatory components > subunit 9
Identifier: 15.1.6.7
Parent bin: RNA biosynthesis > DNA-dependent RNA polymerase (Pol) complexes > Pol I-V shared regulatory components
